Zfp385b
Organism: Rattus norvegicus (translated from human by orthology)
Identifier: A0A0G2K4A6

Regulation collected from pathway and interaction resources:
- Creb1 (Cyclic AMP-responsive element-binding protein 1) activates Zfp385b [SPIKE; PMID 20864035]
- A0A0G2JSI8 regulates transcription of Zfp385b [ARACNe-GTEx, HTRIdb, ReMap, DoRothEA confidence C; PMID 20610535]